A KEGG organism pathway
Organism: Streptomyces broussonetiae (Prokaryotes > Bacteria > Actinomycetota > Streptomyces)
Projected from a reference pathway through KEGG orthologs, so not all of it need apply to this organism.

## Reactions
  Propenoyl-CoA <=> 3-Hydroxypropionyl-CoA. 3-Hydroxypropionyl-CoA <=> Propenoyl-CoA + H2O (R03045, EC 4.2.1.17). Catalysed by enoyl-CoA hydratase: GQF42_29850; 3-hydroxyacyl-CoA dehydrogenase / enoyl-CoA hydratase / 3-hydroxybutyryl-CoA epimerase: GQF42_37475.
  3-Oxopropanoate => Acetyl-CoA. 3-Oxopropanoate + CoA + NAD+ <=> Acetyl-CoA + CO2 + NADH + H+ (R00705, EC 1.2.1.18, 1.2.1.27). Catalysed by malonate-semialdehyde dehydrogenase (acetylating) / methylmalonate-semialdehyde dehydrogenase: mmsA (GQF42_17275).
  3-Oxopropanoate => Acetyl-CoA. 3-Oxopropanoate + CoA + NADP+ <=> Acetyl-CoA + CO2 + NADPH + H+ (R00706, EC 1.2.1.18). Catalysed by malonate-semialdehyde dehydrogenase (acetylating) / methylmalonate-semialdehyde dehydrogenase: mmsA.
  beta-Alanine <=> 3-Oxopropanoate. beta-Alanine + 2-Oxoglutarate <=> 3-Oxopropanoate + L-Glutamate (R00908, EC 2.6.1.19, 2.6.1.55). Catalysed by 4-aminobutyrate aminotransferase: GQF42_34315; 4-aminobutyrate aminotransferase / (S)-3-amino-2-methylpropionate transaminase / 5-aminovalerate transaminase: gabT (GQF42_31025); taurine---2-oxoglutarate transaminase: GQF42_24035.
  beta-Alanine => Pantothenate. ATP + (R)-Pantoate + beta-Alanine <=> AMP + Diphosphate + Pantothenate (R02473, EC 6.3.2.1). Catalysed by pantoate--beta-alanine ligase: GQF42_24820.
  L-Aspartate => beta-Alanine. L-Aspartate <=> beta-Alanine + CO2 (R00489, EC 4.1.1.11, 4.1.1.15). Catalysed by aspartate 1-decarboxylase: GQF42_02800, GQF42_38470; glutamate decarboxylase: GQF42_24665.
  5,6-Dihydrouracil <=> 3-Ureidopropionate. 5,6-Dihydrouracil + H2O <=> 3-Ureidopropionate (R02269, EC 3.5.2.2). Catalysed by dihydropyrimidinase: hydA (GQF42_34330).
  3-Ureidopropionate <=> beta-Alanine. 3-Ureidopropionate + H2O <=> beta-Alanine + CO2 + Ammonia (R00905, EC 3.5.1.6). Catalysed by beta-ureidopropionase: GQF42_34310, GQF42_34325; beta-ureidopropionase / N-carbamoyl-L-amino-acid hydrolase: GQF42_19015.
  3-Aminopropanal => beta-Alanine. 3-Aminopropanal + NAD+ + H2O <=> beta-Alanine + NADH + H+ (R00904, EC 1.2.1.3). Catalysed by aldehyde dehydrogenase (NAD+): GQF42_06015, GQF42_11265, GQF42_14605, GQF42_24630, GQF42_27110.
  4-Aminobutyraldehyde => 4-Aminobutanoate. 4-Aminobutyraldehyde + NAD+ + H2O <=> 4-Aminobutanoate + NADH + H+ (R02549, EC 1.2.1.3). Catalysed by aldehyde dehydrogenase (NAD+): GQF42_06015, GQF42_11265, GQF42_14605, GQF42_24630, GQF42_27110.

## Compounds on the reference map, across all species
Acetyl-CoA; L-Aspartate; Malonyl-CoA; beta-Alanine; Propanoyl-CoA; Uracil; L-Histidine; 3-Oxopropanoate; Spermidine; 4-Aminobutanoate; Malonate; Carnosine; 5,6-Dihydrouracil; 4-Aminobutyraldehyde; Spermine; Propynoate; Pantothenate; Propenoyl-CoA; 1,3-Diaminopropane; 3-Hydroxypropanoate; N-Acetyl-beta-alanine; beta-Alanyl-N(pi)-methyl-L-histidine; beta-Alanyl-CoA; 3-Ureidopropionate; D-4'-Phosphopantothenate; Quinolinate; beta-Alanyl-L-arginine; beta-Alanyl-L-lysine; 3-Aminopropanal; 3-Hydroxypropionyl-CoA; beta-Nitropropanoate; 3-Aminopropiononitrile

This pathway is beta-Alanine metabolism - Streptomyces broussonetiae.
KEGG pathway sbro00410
Class: Metabolism > Metabolism of other amino acids

## Related pathways
  Fatty acid biosynthesis; Pyrimidine metabolism; Alanine, aspartate and glutamate metabolism; Arginine and proline metabolism; Cyanoamino acid metabolism; Propanoate metabolism; Pantothenate and CoA biosynthesis
